L-serine biosynthesis in Chryseobacterium soli

Class: Amino-acid biosynthesis. Proteins placed by automatic annotation (unreviewed entries).

Sub-pathway: L-serine from 3-phospho-D-glycerate
Step 2 of 3: phosphoserine transaminase (EC 2.6.1.52). Genes: serC (IW15_19185, A0A086A1A2)
  O-phospho-L-serine + 2-oxoglutarate = 3-phosphooxypyruvate + L-glutamate [RHEA:14329]
  4-(phosphooxy)-L-threonine + 2-oxoglutarate = (R)-3-hydroxy-2-oxo-4-phosphooxybutanoate + L-glutamate [RHEA:16573]
